16bestgem Pythium ultimum, a genome-scale metabolic model of Globisporangium ultimum: subsystems with one or two reactions (part 1 of 9)

- 3''-deamino-3''-oxonicotianamine + NAD(P)H + H+ -> 2'-deoxymugineate + NAD(P)+ in the cytosol. 3''-deamino-3''-oxonicotianamine reductase, encoded by PYU1_T007155.
- ATP + L-methionine + H2O -> S-adenosyl-L-methionine + phosphate + diphosphate in the cytosol. ATP:L-methione S-adenosyltransferase, encoded by (PYU1_T007569) or (PYU1_T006025) or (PYU1_T012324).
Subsystem: 2'-deoxymugineic acid phytosiderophore biosynthesis

- (S)-malate + NAD+ -> NADH + pyruvate + CO2 in the cytosol. (S)-Malate:NADP+ oxidoreductase(oxaloacetate-decarboxylating), encoded by (PYU1_T003509) or (PYU1_T008861) or (PYU1_T000054) or (PYU1_T012040) or (PYU1_T007589).
Subsystem: L-malate degradation II

- (S)-malate + NAD+ -> NADH + pyruvate + CO2 in the cytosol. (S)-Malate:NADP+ oxidoreductase(oxaloacetate-decarboxylating), encoded by (PYU1_T003509) or (PYU1_T008861) or (PYU1_T000054) or (PYU1_T012040) or (PYU1_T007589).
Subsystem: L-carnitine degradation III

- glycerone phosphate + NADH + H+ -> NAD+ + sn-glycerol 3-phosphate in the cytosol. sn-Glycerol-3-phosphate:NAD+ 2-oxidoreductase, encoded by (PYU1_T012173) or (PYU1_T013785) or (PYU1_T006347).
- an electron-transfer quinone + sn-glycerol 3-phosphate -> an electron-transfer quinol + glycerone phosphate in the cytosol. DL-glycerol 3-phosphate oxidase (misleading), encoded by (PYU1_T010478) or (PYU1_T013785) or (PYU1_T006730) or (PYU1_T012217).
Subsystem: glycerol-3-phosphate shuttle

- γ-butyrobetaine + 2-oxoglutarate + dioxygen -> L-carnitine + succinate + CO2 in the cytosol. 4-Trimethylammoniobutanoate,2-oxoglutarate:oxygen oxidoreductase, encoded by (PYU1_T008632) or (PYU1_T009965).
Subsystem: gamma-butyrobetaine degradation

- stearoyl-CoA + 2 a ferrocytochrome b5 + dioxygen + 2 H+ -> oleoyl-CoA + 2 a ferricytochrome b5 + 2 H2O in the cytosol. Acyl-CoA desaturase, encoded by (PYU1_T009424 and PYU1_T011681 and PYU1_T011881 and PYU1_T009423 and PYU1_T011888 and PYU1_T011668) or (PYU1_T008702 and PYU1_T012836) or (PYU1_T012836) or (PYU1_T009424 and PYU1_T011881 and PYU1_T009423 and PYU1_T011888) or (PYU1_T011681 and PYU1_T011668) or (PYU1_T008702).
Subsystem: oleate biosynthesis II (animals and fungi)

- 2 H+ + myristoyl-CoA + 2 a ferrocytochrome b5 + dioxygen -> (11Z)-tetradecenoyl-CoA + 2 a ferricytochrome b5 + 2 H2O in the cytosol. n-tetradecanoyl-CoA, NADH:O2 oxidoreductase [11-(Z) desaturating], encoded by (PYU1_T012092) or (PYU1_T009219).
- palmitoyl-CoA + 2 a ferrocytochrome b5 + dioxygen + 2 H+ -> (11Z)-hexadecenoyl-CoA + 2 a ferricytochrome b5 + 2 H2O in the cytosol. palmitoyl-CoA Z11-desaturase, encoded by (PYU1_T012092) or (PYU1_T009219).
Subsystem: Spodoptera littoralis pheromone biosynthesis

- NADP+ + H+ + 2 a reduced ferredoxin [iron-sulfur] cluster <-> 2 an oxidized ferredoxin [iron-sulfur] cluster + NADPH in the extracellular. ferredoxin-NADP+ reductase, encoded by PYU1_T012065.
Subsystem: photosynthesis light reactions

- NADP+ + H+ + 2 a reduced ferredoxin [iron-sulfur] cluster <-> 2 an oxidized ferredoxin [iron-sulfur] cluster + NADPH in the extracellular. ferredoxin-NADP+ reductase, encoded by PYU1_T012065.
- 4 a reduced plastocyanin [cytosol] + dioxygen [extracellular] + 8 H+ [extracellular] -> 4 H+ [cytosol] + 4 an oxidized plastocyanin [cytosol] + 2 H2O [extracellular]. cytochrome-c oxidase, encoded by (PYU1_T001670) or (PYU1_T004297 and PYU1_T009411) or (PYU1_T000680) or (PYU1_T014952 and PYU1_T014954) or (PYU1_T014101) or (PYU1_T004297) or (PYU1_T009411).
Subsystem: NADPH to cytochrome c oxidase via plastocyanin

- L-valine + 2-oxoglutarate <-> L-glutamate + 3-methyl-2-oxobutanoate in the cytosol. L-Valine:2-oxoglutarate aminotransferase, encoded by PYU1_T007342.
- 3-methyl-2-oxobutanoate + CoA + NAD+ -> isobutanoyl-CoA + CO2 + NADH in the cytosol. 3-Methyl-2-oxobutanoate:NAD+ oxidoreductase, encoded by (PYU1_T004188) or (PYU1_T004190) or (PYU1_T003367).
Subsystem: even iso-branched-chain fatty acid biosynthesis

- methylmalonate semialdehyde + CoA + NAD+ + H2O -> propanoyl-CoA + hydrogencarbonate + NADH + H+ in the cytosol. 2-methyl-3-oxopropanoate:NAD+ 3-oxidoreductase (CoA-propanoylating), encoded by (PYU1_T009607) or (PYU1_T009383).
Subsystem: 2,4-dinitrotoluene degradation

- 3-methyl-2-oxobutanoate + a [BCAA dehydrogenase E2 protein] N6-lipoyl-L-lysine + H+ <-> an [apo BCAA dehydrogenase E2 protein] N6-S-[2-methylpropanoyl]dihydrolipoyl-L-lysine + CO2 in the cytosol. 2-keto-isovalerate dehydrogenase (lipoamide), encoded by (PYU1_T004188) or (PYU1_T003367) or (PYU1_T002878) or (PYU1_T002322).
- isobutanoyl-CoA + an [apo BCAA dehydrogenase E2 protein] N6-dihydrolipoyl-L-lysine <-> an [apo BCAA dehydrogenase E2 protein] N6-S-[2-methylpropanoyl]dihydrolipoyl-L-lysine + CoA in the cytosol. 2-methylpropanoyl-CoA:enzyme-6-N-(dihydrolipoyl)lysine S-(2-methylpropanoyl)transferase, encoded by PYU1_T004190.
Subsystem: 2-oxoisovalerate decarboxylation to isobutanoyl-CoA

- glycine + H2O + dioxygen -> glyoxylate + ammonium + hydrogen peroxide in the cytosol. Aminoacetic acid:oxygen oxidoreductase (deaminating), encoded by PYU1_T011134.
- 3-ethylmalate + NAD+ -> 2-oxovalerate + CO2 + NADH in the cytosol. RXN-14986, encoded by PYU1_T012494.
Subsystem: butanol and isobutanol biosynthesis (engineered)

- L-arginine + pyruvate + NADH + H+ -> D-octopine + NAD+ + H2O in the cytosol. N2-(D-1-carboxyethyl)-L-arginine:NADP+ oxidoreductase, encoded by PYU1_T001711.
Subsystem: pyruvate fermentation to opines

- a 4a-hydroxytetrahydropteridine -> a 6,7-dihydropteridine + H2O in the cytosol. L-Phenylalanine,tetrahydrobiopterin:oxygen oxidoreductase, encoded by (PYU1_T004886) or (PYU1_T004884).
- a 6,7-dihydropteridine + NAD(P)H + H+ -> a 5,6,7,8-tetrahydropteridine + NAD(P)+ in the cytosol. 5,6,7,8-tetrahydropteridine:NADH+ oxidoreductase, encoded by PYU1_T000828.
Subsystem: tetrahydropteridine recycling

- 3'-phosphoadenylyl-sulfate + a reduced thioredoxin -> adenosine 3',5'-bisphosphate + sulfite + an oxidized thioredoxin + 2 H+ in the cytosol. 1.8.4.8-RXN, encoded by PYU1_T009949.
- sulfite + 3 NADPH + 5 H+ -> hydrogen sulfide + 3 NADP+ + 3 H2O in the cytosol. hydrogen-sulfide:NADP+ oxidoreductase, encoded by (PYU1_T010829) or (PYU1_T008037) or (PYU1_T010831).
Subsystem: assimilatory sulfate reduction I

- UDP-α-D-glucose + a 1,3-β-D-glucan -> a 1,3-β-D-glucan + UDP in the cytosol. 1,3-beta-D-glucan synthase, encoded by (PYU1_T014561 and PYU1_T014041 and PYU1_T000481 and PYU1_T005787) or (PYU1_T000747) or (PYU1_T000567 and PYU1_T008944 and PYU1_T013084 and PYU1_T000548 and PYU1_T002377 and PYU1_T002378) or (PYU1_T000481) or (PYU1_T014506) or (PYU1_T009985 and PYU1_T013908 and PYU1_T013909 and PYU1_T013910 and PYU1_T001918) or (PYU1_T002010).
Subsystem: 1,3-beta-D-glucan biosynthesis

- 5,10-methylene-tetrahydromethanopterin + 3-methyl-2-oxobutanoate + H2O -> 2-dehydropantoate + tetrahydromethanopterin in the cytosol. RXN-15635, encoded by (PYU1_T000013) or (PYU1_T006727 and PYU1_T006726) or (PYU1_T000097).
- 2-dehydropantoate + NADPH + H+ -> NADP+ + (R)-pantoate in the cytosol. (R)-Pantoate:NADP+ 2-oxidoreductase, encoded by (PYU1_T000097) or (PYU1_T003367) or (PYU1_T004733) or (PYU1_T009629) or (PYU1_T002322).
Subsystem: phosphopantothenate biosynthesis III (archaebacteria)

- acetyl-CoA + 3-methyl-2-oxobutanoate + H2O -> (2S)-2-isopropylmalate + CoA + H+ in the cytosol. 3-Carboxy-3-hydroxy-4-methylpentanoate 3-methyl-2-oxobutanoate-lyase, encoded by PYU1_T007100.
- H+ + (2S)-2-isopropyl-3-oxosuccinate -> 4-methyl-2-oxopentanoate + CO2 in the cytosol. 2-Oxo-4-methyl-3-carboxypentanoate decarboxylation, no gene assigned.
Subsystem: 3-methylbutanol biosynthesis (engineered)

- 2-oxoadipate + NAD+ + CoA -> CO2 + NADH + glutaryl-CoA in the cytosol. 2-Oxoadipate:lipoamde 2-oxidoreductase(decarboxylating and, encoded by (PYU1_T006481) or (PYU1_T010028).
- H2O + (2Z,4E)-2-aminomuconate -> (3E)-2-oxohex-3-enedioate + ammonium in the cytosol. 2-aminomuconate aminohydrolase, encoded by PYU1_T002052.
Subsystem: 2-amino-3-carboxymuconate semialdehyde degradation to glutaryl-CoA

- propanoyl-CoA + H2O + oxaloacetate <-> (2S,3S)-2-methylcitrate + CoA + H+ in the cytosol. 2-methylcitrate synthase, encoded by PYU1_T005735.
- (2R,3S)-2-methylisocitrate <-> succinate + pyruvate in the cytosol. methylisocitrate lyase, encoded by (PYU1_T010638) or (PYU1_T014565 and PYU1_T014573).
Subsystem: 2-methylcitrate cycle I

- propanoyl-CoA + H2O + oxaloacetate <-> (2S,3S)-2-methylcitrate + CoA + H+ in the cytosol. 2-methylcitrate synthase, encoded by PYU1_T005735.
- (2R,3S)-2-methylisocitrate <-> succinate + pyruvate in the cytosol. methylisocitrate lyase, encoded by (PYU1_T010638) or (PYU1_T014565 and PYU1_T014573).
Subsystem: 2-methylcitrate cycle II

- aci-nitroethane + dioxygen + FMNH2 -> acetaldehyde + nitrite + H2O + FMN + 2 H+ in the cytosol. ethylnitronate:oxygen 2-oxidoreductase (nitrite-forming), encoded by PYU1_T001480.
- nitrite + 3 NAD(P)H + 5 H+ -> ammonium + 3 NAD(P)+ + 2 H2O in the cytosol. ammonium-hydroxide:NADP+ oxidoreductase, encoded by (PYU1_T009717) or (PYU1_T000378) or (PYU1_T007498 and PYU1_T007499 and PYU1_T007500) or (PYU1_T007493 and PYU1_T007497 and PYU1_T007496).
Subsystem: alkylnitronates degradation

- 2 S-adenosyl-L-methionine + 2 cob(II)alamin-[methionine synthase] + NADPH -> 2 methylcob(III)alamin-[methionine synthase] + 2 S-adenosyl-L-homocysteine + NADP+ + H+ in the cytosol. [methionine synthase] reductase, encoded by (PYU1_T011267) or (PYU1_T005788).
- 2 cob(II)alamin-[corrinoid adenosyltranferase] + a [reduced flavoprotein] -> 2 H+ + 2 cob(I)alamin-[corrinoid adenosyltranferase] + an [oxidized flavoprotein] in the cytosol. RXN-19334, no gene assigned.
Subsystem: cobalamin salvage (eukaryotic)

- S-adenosyl-L-methionine + a 5'-(N7-methyl 5'-triphosphoguanosine)-(ribonucleotide)-[mRNA] -> a 5'-(N7-methyl 5'-triphosphoguanosine)-(2'-O-methyl-ribonucleotide)-[mRNA] + S-adenosyl-L-homocysteine + H+ in the cytosol. S-adenosyl-L-methionine:mRNA (nucleoside-2'-O-)-methyltransferase, encoded by (PYU1_T014051) or (PYU1_T001316 and PYU1_T001317) or (PYU1_T004437).
Subsystem: mRNA capping II

- S-adenosyl-L-methionine + a [phospholipid] cis-olefinic fatty acid -> a [phospholipid] fatty acid containing cyclopropane + S-adenosyl-L-homocysteine + H+ in the cytosol. 2.1.1.79-RXN, encoded by (PYU1_T009035) or (PYU1_T004723 and PYU1_T004721).
Subsystem: cyclopropane fatty acid (CFA) biosynthesis

- 4-coumarate + CoA + ATP -> (E)-4-coumaroyl-CoA + AMP + diphosphate in the cytosol. 4-Coumarate:CoA ligase (AMP-forming), encoded by (PYU1_T006149 and PYU1_T014336 and PYU1_T005935 and PYU1_T006147 and PYU1_T013067 and PYU1_T006145 and PYU1_T006150 and PYU1_T006148) or (PYU1_T012368) or (PYU1_T006145 and PYU1_T006148) or (PYU1_T013067 and PYU1_T005935) or (PYU1_T006147).
- (E)-4-coumaroyl-CoA + shikimate -> CoA + trans-5-O-(4-coumaroyl)shikimate in the cytosol. 4-Coumaroyl-CoA:shikimate O-(hydroxycinnamoyl)transferase, encoded by PYU1_T000317 and PYU1_T000319 and PYU1_T000310.
Subsystem: avenanthramide biosynthesis

- (E)-4-coumaroyl-CoA + shikimate -> CoA + trans-5-O-(4-coumaroyl)shikimate in the cytosol. 4-Coumaroyl-CoA:shikimate O-(hydroxycinnamoyl)transferase, encoded by PYU1_T000317 and PYU1_T000319 and PYU1_T000310.
- (E)-4-coumaroyl-CoA + L-quinate -> trans-5-O-(4-coumaroyl)-D-quinate + CoA in the cytosol. p-coumaroyl-CoA:quinate hydroxycinnamoyltransferase, encoded by PYU1_T000317 and PYU1_T000319 and PYU1_T000310.
Subsystem: chlorogenic acid biosynthesis I

- (E)-4-coumaroyl-CoA + shikimate -> CoA + trans-5-O-(4-coumaroyl)shikimate in the cytosol. 4-Coumaroyl-CoA:shikimate O-(hydroxycinnamoyl)transferase, encoded by PYU1_T000317 and PYU1_T000319 and PYU1_T000310.
- (E)-4-coumaroyl-CoA + L-quinate -> trans-5-O-(4-coumaroyl)-D-quinate + CoA in the cytosol. p-coumaroyl-CoA:quinate hydroxycinnamoyltransferase, encoded by PYU1_T000317 and PYU1_T000319 and PYU1_T000310.
Subsystem: chlorogenic acid biosynthesis II

- 4-coumarate + CoA + ATP -> (E)-4-coumaroyl-CoA + AMP + diphosphate in the cytosol. 4-Coumarate:CoA ligase (AMP-forming), encoded by (PYU1_T006149 and PYU1_T014336 and PYU1_T005935 and PYU1_T006147 and PYU1_T013067 and PYU1_T006145 and PYU1_T006150 and PYU1_T006148) or (PYU1_T012368) or (PYU1_T006145 and PYU1_T006148) or (PYU1_T013067 and PYU1_T005935) or (PYU1_T006147).
- (E)-4-coumaroyl-CoA + shikimate -> CoA + trans-5-O-(4-coumaroyl)shikimate in the cytosol. 4-Coumaroyl-CoA:shikimate O-(hydroxycinnamoyl)transferase, encoded by PYU1_T000317 and PYU1_T000319 and PYU1_T000310.
Subsystem: phaselate biosynthesis

- 3 malonyl-CoA + acetyl-CoA + NADPH + 3 H+ -> 6-methylsalicylate + 4 CoA + 3 CO2 + NADP+ + H2O in the cytosol. acyl-CoA:malonyl-CoA C-acyltransferase (decarboxylating,, encoded by PYU1_T007879.
Subsystem: patulin biosynthesis

- an acyl-CoA + a 2-lysophosphatidylcholine <-> a phosphatidylcholine + CoA in the cytosol. 1-acyl-sn-glycero-3-phosphocholine acyltransferase, encoded by (PYU1_T008791 and PYU1_T008792) or (PYU1_T005023) or (PYU1_T011288) or (PYU1_T005772) or (PYU1_T008791) or (PYU1_T011289) or (PYU1_T012829) or (PYU1_T008792).
Subsystem: phosphatidylcholine biosynthesis VII

- a long-chain fatty acyl-CoA + a long-chain fatty alcohol -> CoA + a long-chain alcohol--long-chain acyl wax ester in the cytosol. acyl-CoA:long-chain-alcohol O-acyltransferase, encoded by (PYU1_T010076) or (PYU1_T000920 and PYU1_T000919).
Subsystem: wax esters biosynthesis I

- a long-chain fatty acid + CoA + ATP -> a long-chain fatty acyl-CoA + diphosphate + AMP in the cytosol. Palmitate:CoA ligase (AMP-forming), encoded by (PYU1_T000067 and PYU1_T003221) or (PYU1_T008755) or (PYU1_T013087) or (PYU1_T008626) or (PYU1_T008123) or (PYU1_T005908) or (PYU1_T014497) or (PYU1_T003221) or (PYU1_T010975) or (PYU1_T000067) or (PYU1_T014494 and PYU1_T014500 and PYU1_T014491 and PYU1_T014493) or (PYU1_T014494 and PYU1_T014493 and PYU1_T014497 and PYU1_T014500 and PYU1_T014491) or (PYU1_T009179) or (PYU1_T006149 and PYU1_T014336 and PYU1_T005935 and PYU1_T006147 and PYU1_T013067 and PYU1_T006145 and PYU1_T006150 and PYU1_T006148) or (PYU1_T003901 and PYU1_T001953 and PYU1_T001952) or (PYU1_T005908 and PYU1_T000067 and PYU1_T003221) or (PYU1_T009084) or (PYU1_T009060) or (PYU1_T006185) or (PYU1_T006184).
- a long-chain fatty acyl-CoA + a long-chain fatty alcohol -> CoA + a long-chain alcohol--long-chain acyl wax ester in the cytosol. acyl-CoA:long-chain-alcohol O-acyltransferase, encoded by (PYU1_T010076) or (PYU1_T000920 and PYU1_T000919).
Subsystem: wax esters biosynthesis II

- a phytochelatin + glutathione -> a phytochelatin + glycine in the cytosol. gamma-glutamylcysteine dipeptidyl transpeptidase, encoded by PYU1_T008854 and PYU1_T004969.
Subsystem: phytochelatins biosynthesis

- a dolichyl β-D-mannosyl phosphate + a [protein]-(L-serine/L-threonine) -> a dolichyl phosphate + a 3-O-(α-D-mannosyl)-(Ser/Thr)-[protein] + H+ in the cytosol. dolichol phosphomannose-protein mannosyltransferase, encoded by (PYU1_T002632) or (PYU1_T007163) or (PYU1_T011237) or (PYU1_T010437) or (PYU1_T008121).
- GDP-α-D-mannose + a dolichyl phosphate -> a dolichyl β-D-mannosyl phosphate + GDP in the cytosol. GDP-Man:DolP mannosyltransferase, encoded by (PYU1_T011919) or (PYU1_T002632) or (PYU1_T010437) or (PYU1_T007941).
Subsystem: protein O-mannosylation III (mammals, core M3)

- a dolichyl β-D-mannosyl phosphate + a [protein]-(L-serine/L-threonine) -> a dolichyl phosphate + a 3-O-(α-D-mannosyl)-(Ser/Thr)-[protein] + H+ in the cytosol. dolichol phosphomannose-protein mannosyltransferase, encoded by (PYU1_T002632) or (PYU1_T007163) or (PYU1_T011237) or (PYU1_T010437) or (PYU1_T008121).
- GDP-α-D-mannose + a dolichyl phosphate -> a dolichyl β-D-mannosyl phosphate + GDP in the cytosol. GDP-Man:DolP mannosyltransferase, encoded by (PYU1_T011919) or (PYU1_T002632) or (PYU1_T010437) or (PYU1_T007941).
Subsystem: protein O-mannosylation I (yeast)

- a dolichyl β-D-mannosyl phosphate + a [protein]-(L-serine/L-threonine) -> a dolichyl phosphate + a 3-O-(α-D-mannosyl)-(Ser/Thr)-[protein] + H+ in the cytosol. dolichol phosphomannose-protein mannosyltransferase, encoded by (PYU1_T002632) or (PYU1_T007163) or (PYU1_T011237) or (PYU1_T010437) or (PYU1_T008121).
- GDP-α-D-mannose + a dolichyl phosphate -> a dolichyl β-D-mannosyl phosphate + GDP in the cytosol. GDP-Man:DolP mannosyltransferase, encoded by (PYU1_T011919) or (PYU1_T002632) or (PYU1_T010437) or (PYU1_T007941).
Subsystem: protein O-mannosylation II (mammals, core M1 and core M2)

- UDP-α-D-galactose + a Tn antigen -> core 1 + UDP + H+ in the cytosol. UDP-galactose:glycoprotein-N-acetyl-D-galactosamine 3-beta-D-galactosyltransferase, encoded by (PYU1_T011186 and PYU1_T006878) or (PYU1_T012217) or (PYU1_T006878) or (PYU1_T011186).
- CMP-N-acetyl-β-neuraminate + core 1 -> a sialyl-T-antigen + CMP + H+ in the cytosol. CMP-N-acetylneuraminate:beta-D-galactoside alpha-(2->3)-N-acetylneuraminyl-transferase, encoded by PYU1_T004005.
Subsystem: mucin core 1 and core 2 O-glycosylation

- UDP-α-D-galactose + myo-inositol -> H+ + galactinol + UDP in the cytosol. UDPgalactose:myo-inositol 1-alpha-D-galactosyltransferase, encoded by PYU1_T004610 and PYU1_T003438.
Subsystem: stachyose biosynthesis

- UDP-α-D-galactose + myo-inositol -> H+ + galactinol + UDP in the cytosol. UDPgalactose:myo-inositol 1-alpha-D-galactosyltransferase, encoded by PYU1_T004610 and PYU1_T003438.
Subsystem: lychnose and isolychnose biosynthesis

- UDP-α-D-galactose + myo-inositol -> H+ + galactinol + UDP in the cytosol. UDPgalactose:myo-inositol 1-alpha-D-galactosyltransferase, encoded by PYU1_T004610 and PYU1_T003438.
Subsystem: stellariose and mediose biosynthesis

- UDP-α-D-glucose + a 1,2-diacyl-sn-glycerol -> a 1,2-diacyl-3-O-(α-D-glucopyranosyl)-sn-glycerol + UDP + H+ in the cytosol. 1,2-diacylglycerol 3-glucosyltransferase, encoded by PYU1_T001074.
Subsystem: alpha-diglucosyldiacylglycerol biosynthesis

- UDP-N-acetyl-α-D-glucosamine + a 3-O-[β-D-GlcA-(1→3)-β-D-Gal-(1→3)-β-D-Gal-(1→4)-β-D-Xyl]-[core protein] -> a 3-O-[α-D-GlcNAc-(1→4)-β-D-GlcA-(1→3)-β-D-Gal-(1→3)-β-D-Gal-(1→4)-β-D-Xyl]-[core protein] + H+ + UDP in the cytosol. 2.4.1.223-RXN, encoded by PYU1_T008209.
- UDP-N-acetyl-α-D-glucosamine + a 3-O-[β-D-GlcA-(1→3)-α-D-GlcNAc-(1→4)-β-D-GlcA-(1→3)-β-D-Gal-(1→3)-β-D-Gal-(1→4)-β-D-Xyl]-[core protein] -> a 3-O-[α-D-GlcNAc-(1→4)-β-D-GlcA-(1→3)-α-D-GlcNAc-(1→4)-β-D-GlcA-(1→3)-β-D-Gal-(1→3)-β-D-Gal-(1→4)-β-D-Xyl]-[core protein] + UDP + H+ in the cytosol. UDP-N-acetyl-D-glucosamine:beta-D-glucuronosyl-(1->4)-N-acetyl-alpha-D-glucosaminyl-proteoglycan 4-alpha-N-acetylglucosaminyltransferase, encoded by PYU1_T008209.
Subsystem: heparan sulfate biosynthesis

- GDP-α-D-mannose + Man8(GlcNAc)2-[protein] (isomer 8A1,2,3B1,3) -> Man9GlcNAc2-[protein] (isomer 9A1,2,3,4B1,3) + GDP + H+ in the cytosol. alpha-1,6-mannosyltransferase, encoded by (PYU1_T004027) or (PYU1_T010662) or (PYU1_T010661).
Subsystem: protein N-glycosylation processing of proteins targeted for retention in cellular organelles (cis-Golgi, yeast)

- GDP-α-D-mannose + Man8(GlcNAc)2-[protein] (isomer 8A1,2,3B1,3) -> Man9GlcNAc2-[protein] (isomer 9A1,2,3,4B1,3) + GDP + H+ in the cytosol. alpha-1,6-mannosyltransferase, encoded by (PYU1_T004027) or (PYU1_T010662) or (PYU1_T010661).
Subsystem: protein N-glycosylation processing of mannoproteins (cis-Golgi, yeast)

- UDP-α-D-galactose + an N-acetyl-β-D-glucosaminyl-R -> a type 2 histo-blood group antigen precursor disaccharide + H+ + UDP in the cytosol. beta-N-acetylglucosaminylglycopeptide beta-1,4-galactosyltransferase, encoded by (PYU1_T000049) or (PYU1_T000051).
Subsystem: ABH and Lewis epitopes biosynthesis from type 2 precursor disaccharide

- UDP-α-D-galactose + a 1,2-diacyl-sn-glycerol -> a 1,2-diacyl-3-O-(β-D-galactopyranosyl)-sn-glycerol + UDP + H+ in the cytosol. 1,2-diacylglycerol 3-beta-galactosyltransferase, encoded by PYU1_T004554.
Subsystem: galactolipid biosynthesis I

- a sphingosine ceramide + UDP-α-D-galactose -> UDP + a β-D-galactosyl-N-acylsphingosine + H+ in the cytosol. N-acylsphingosine galactosyltransferase, encoded by PYU1_T005005.
Subsystem: gala-series glycosphingolipids biosynthesis

- all-trans-nonaprenyl diphosphate + 4-Hydroxybenzoate -> 4-hydroxy-3-nonaprenylbenzoate + diphosphate in the cytosol. solanesyl-diphosphate:4-hydroxybenzoate nonaprenyltransferase, encoded by (PYU1_T008370) or (PYU1_T014085) or (PYU1_T013457 and PYU1_T013458).
- S-adenosyl-L-methionine + 2-methyl-6-all-trans-nonaprenyl-1,4-benzoquinol -> plastoquinol-9 + S-adenosyl-L-homocysteine + H+ in the cytosol. RXN-2762, encoded by PYU1_T001116.
Subsystem: plastoquinol-9 biosynthesis II

- L-phenylalanine + pyruvate <-> 3-phenyl-2-oxopropanoate + L-alanine in the cytosol. L-phenylalanine:pyruvate aminotransferase, encoded by (PYU1_T003079) or (PYU1_T007052).
Subsystem: L-homophenylalanine biosynthesis

- phosphoenolpyruvate + dihydroxyacetone -> pyruvate + glycerone phosphate in the cytosol. Phosphoenolpyruvate:glycerone phosphotransferase, encoded by PYU1_T014663.
Subsystem: glycerol degradation V

- a 2'-phospho-[ligated tRNA] + NAD+ -> a spliced tRNA + ADP ribose 1'',2''-cyclic phosphate + nicotinamide in the cytosol. 2'-phospho-[ligated tRNA]:NAD+ phosphotransferase, encoded by (PYU1_T004891) or (PYU1_T000253) or (PYU1_T011152 and PYU1_T011153) or (PYU1_T000239) or (PYU1_T011493) or (PYU1_T013853) or (PYU1_T000265 and PYU1_T000263 and PYU1_T000262 and PYU1_T000264) or (PYU1_T000248).
- a polycistronic tRNA precursor -> a 5'-half-tRNA molecule with a 2',3'-cyclic phosphate end + a 3'-half-tRNA molecule with a 5'-OH end + a tRNA intron with a 2',3'-cyclic phosphate and a 5'-hydroxyl terminus in the cytosol. splicing endonuclease, encoded by (PYU1_T007625) or (PYU1_T001035) or (PYU1_T008816) or (PYU1_T008401).
Subsystem: tRNA splicing I

- H+ + β-nicotinamide D-ribonucleotide + ATP -> NAD+ + diphosphate in the cytosol. ATP:nicotinamide-nucleotide adenylyltransferase, encoded by (PYU1_T012704) or (PYU1_T001915) or (PYU1_T013556).
Subsystem: NAD biosynthesis III (from nicotinamide)

- H+ + β-nicotinamide D-ribonucleotide + ATP -> NAD+ + diphosphate in the cytosol. ATP:nicotinamide-nucleotide adenylyltransferase, encoded by (PYU1_T012704) or (PYU1_T001915) or (PYU1_T013556).
Subsystem: NAD salvage pathway IV (from nicotinamide riboside)

- choline + ATP -> H+ + phosphocholine + ADP in the cytosol. ATP:choline phosphotransferase, encoded by (PYU1_T006542) or (PYU1_T013087) or (PYU1_T009126).
- CTP + phosphocholine + H+ -> CDP-choline + diphosphate in the cytosol. CTP:choline-phosphate cytidylyltransferase, encoded by (PYU1_T007936 and PYU1_T007934) or (PYU1_T014846) or (PYU1_T001757).
Subsystem: cell-surface glycoconjugate-linked phosphocholine biosynthesis

- CTP + D-ribitol 5-phosphate + H+ -> CDP-ribitol + diphosphate in the cytosol. CTP:D-ribitol-5-phosphate cytidylyltransferase, encoded by PYU1_T009974.
- UDP-N-acetyl-α-D-glucosamine <-> UDP-N-acetyl-α-D-mannosamine in the cytosol. UDP-N-acetylglucosamine 2-epimerase, encoded by PYU1_T000832.
Subsystem: poly(ribitol phosphate) wall teichoic acid biosynthesis II (S. aureus)

- CTP + D-ribitol 5-phosphate + H+ -> CDP-ribitol + diphosphate in the cytosol. CTP:D-ribitol-5-phosphate cytidylyltransferase, encoded by PYU1_T009974.
- UDP-N-acetyl-α-D-glucosamine <-> UDP-N-acetyl-α-D-mannosamine in the cytosol. UDP-N-acetylglucosamine 2-epimerase, encoded by PYU1_T000832.
Subsystem: poly(ribitol phosphate) wall teichoic acid biosynthesis I (B. subtilis)

- CTP + D-ribitol 5-phosphate + H+ -> CDP-ribitol + diphosphate in the cytosol. CTP:D-ribitol-5-phosphate cytidylyltransferase, encoded by PYU1_T009974.
Subsystem: alpha-dystroglycan glycosylation

- a CDP-diacylglycerol + myo-inositol -> a 1-phosphatidyl-1D-myo-inositol + CMP + H+ in the cytosol. 2.7.8.11-RXN, encoded by PYU1_T001880.
Subsystem: phosphatidylinositol biosynthesis II (eukaryotes)

- H2O + selenide + ATP -> selenophosphate + phosphate + AMP in the cytosol. ATP:selenide, water phosphotransferase, encoded by (PYU1_T001934) or (PYU1_T010450).
- a tRNAsec + ATP + L-serine -> an L-seryl-[tRNAsec] + diphosphate + AMP in the cytosol. RXN0-2161, encoded by (PYU1_T013822) or (PYU1_T011831) or (PYU1_T012118).
Subsystem: L-selenocysteine biosynthesis I (bacteria)

- L-isoleucine + 2-oxoglutarate <-> L-glutamate + (3S)-3-methyl-2-oxopentanoate in the cytosol. L-Isoleucine:2-oxoglutarate aminotransferase, encoded by PYU1_T007342.
- (3S)-3-methyl-2-oxopentanoate + NAD+ + CoA <-> CO2 + (2S)-2-methylbutanoyl-CoA + NADH in the cytosol. (S)-3-methyl-2-oxopentanoate dehydrogenase (acylating), encoded by (PYU1_T004188) or (PYU1_T004190) or (PYU1_T003367).
Subsystem: anteiso-branched-chain fatty acid biosynthesis

- L-leucine + 2-oxoglutarate <-> L-glutamate + 4-methyl-2-oxopentanoate in the cytosol. L-Leucine:2-oxoglutarate aminotransferase, encoded by PYU1_T007342.
- 4-methyl-2-oxopentanoate + CoA + NAD+ -> CO2 + 3-methylbutanoyl-CoA + NADH in the cytosol. 4-methyl-2-oxopentanoate dehydrogenase (acylating), encoded by (PYU1_T004188) or (PYU1_T004190) or (PYU1_T003367).
Subsystem: odd iso-branched-chain fatty acid biosynthesis

- 2-oxoglutarate + a [2-oxoglutarate dehydrogenase E2 protein] N6-lipoyl-L-lysine + H+ -> a [2-oxoglutarate dehydrogenase E2 protein] N6-S-succinyldihydrolipoyl-L-lysine + CO2 in the cytosol. 2-ketoglutarate dehydrogenase, encoded by (PYU1_T004128) or (PYU1_T011000) or (PYU1_T001719) or (PYU1_T006481) or (PYU1_T004128 and PYU1_T001719) or (PYU1_T010028) or (PYU1_T004128 and PYU1_T006481 and PYU1_T001719).
- CoA + a [2-oxoglutarate dehydrogenase E2 protein] N6-S-succinyldihydrolipoyl-L-lysine -> succinyl-CoA + a [2-oxoglutarate dehydrogenase E2 protein] N6-dihydrolipoyl-L-lysine in the cytosol. dihydrolipoamide S-succinyltransferase, encoded by (PYU1_T010028) or (PYU1_T001721).
Subsystem: 2-oxoglutarate decarboxylation to succinyl-CoA

- H+ + H2O + 3-cyano-L-alanine -> L-asparagine in the cytosol. L-Asparagine hydro-lyase, encoded by PYU1_T001842.
- H+ + 2 H2O + 3-cyano-L-alanine -> ammonium + L-aspartate in the cytosol. 3-Cyano-L-alanine aminohydrolase, encoded by PYU1_T001842.
Subsystem: cyanide detoxification I

- 3-dehydroquinate <-> H2O + 3-dehydroshikimate in the cytosol. 3-Dehydroquinate hydro-lyase, encoded by PYU1_T012225.
Subsystem: quinate degradation II

- 3-dehydroquinate <-> H2O + 3-dehydroshikimate in the cytosol. 3-Dehydroquinate hydro-lyase, encoded by PYU1_T012225.
Subsystem: quinate degradation I

- 3-dehydroquinate <-> H2O + 3-dehydroshikimate in the cytosol. 3-Dehydroquinate hydro-lyase, encoded by PYU1_T012225.
Subsystem: gallate biosynthesis

- phosphoenolpyruvate + D-erythrose 4-phosphate + H2O <-> 3-deoxy-D-arabino-heptulosonate 7-phosphate + phosphate in the cytosol. Phosphoenolpyruvate:D-erythrose-4-phosphate, encoded by (PYU1_T004415) or (PYU1_T012600) or (PYU1_T002498) or (PYU1_T014146) or (PYU1_T014147).
- 3-deoxy-D-arabino-heptulosonate 7-phosphate -> 3-dehydroquinate + phosphate in the cytosol. 2-Dehydro-3-deoxy-D-arabino-heptonate 7-phosphate phosphate-lyase, encoded by PYU1_T012225.
Subsystem: 3-dehydroquinate biosynthesis I

- (3R)-3-hydroxybutanoyl-CoA <-> crotonyl-CoA + H2O in the cytosol. rxn03874, encoded by PYU1_T009974.
- 2 acetyl-CoA <-> acetoacetyl-CoA + CoA in the cytosol. Acetyl-CoA:acetyl-CoA C-acetyltransferase, encoded by (PYU1_T013722) or (PYU1_T011370) or (PYU1_T005713 and PYU1_T012991) or (PYU1_T011174) or (PYU1_T014816) or (PYU1_T012585) or (PYU1_T012991) or (PYU1_T005713) or (PYU1_T014179) or (PYU1_T004326).
Subsystem: ethylmalonyl-CoA pathway

- (3R)-3-hydroxybutanoyl-CoA <-> crotonyl-CoA + H2O in the cytosol. rxn03874, encoded by PYU1_T009974.
- 2 acetyl-CoA <-> acetoacetyl-CoA + CoA in the cytosol. Acetyl-CoA:acetyl-CoA C-acetyltransferase, encoded by (PYU1_T013722) or (PYU1_T011370) or (PYU1_T005713 and PYU1_T012991) or (PYU1_T011174) or (PYU1_T014816) or (PYU1_T012585) or (PYU1_T012991) or (PYU1_T005713) or (PYU1_T014179) or (PYU1_T004326).
Subsystem: acetyl-CoA fermentation to butanoate

- an acetyl-[acp] + a malonyl-[acp] + H+ -> a soluble [acyl-carrier protein] + an acetoacetyl-[acp] + CO2 in the cytosol. Acyl-[acyl-carrier-protein]:malonyl-[acyl-carrier-protein], encoded by (PYU1_T001953) or (PYU1_T004024) or (PYU1_T013614) or (PYU1_T004796).
Subsystem: superpathway of fatty acid biosynthesis initiation (E. coli)

- a tRNA precursor with a 5' extension and a short 3' extension + H2O -> a tRNA precursor with a short 3' extension + a tRNA fragment in the cytosol. RNase P, encoded by (PYU1_T008062) or (PYU1_T002382) or (PYU1_T005783) or (PYU1_T011387) or (PYU1_T000462) or (PYU1_T008615) or (PYU1_T013395) or (PYU1_T013537) or (PYU1_T001081) or (PYU1_T007120) or (PYU1_T004066) or (PYU1_T002360).
- a tRNA precursor with a 5' extension + H2O -> an uncharged tRNA + a tRNA fragment in the cytosol. RXN0-6480, encoded by (PYU1_T011387) or (PYU1_T008615) or (PYU1_T005783) or (PYU1_T002382) or (PYU1_T013395) or (PYU1_T008062) or (PYU1_T013537) or (PYU1_T001081) or (PYU1_T004066) or (PYU1_T007120) or (PYU1_T000462) or (PYU1_T002360).
Subsystem: tRNA processing

- a polycistronic tRNA precursor -> a 5'-half-tRNA molecule with a 2',3'-cyclic phosphate end + a 3'-half-tRNA molecule with a 5'-OH end + a tRNA intron with a 2',3'-cyclic phosphate and a 5'-hydroxyl terminus in the cytosol. splicing endonuclease, encoded by (PYU1_T007625) or (PYU1_T001035) or (PYU1_T008816) or (PYU1_T008401).
Subsystem: tRNA splicing II

- H2O + β-D-fructose 2,6-bisphosphate -> phosphate + β-D-fructofuranose 6-phosphate in the cytosol. 3.1.3.46-RXN, encoded by (PYU1_T003932) or (PYU1_T002588) or (PYU1_T001258) or (PYU1_T006897 and PYU1_T001258).
- β-D-fructofuranose 6-phosphate + ATP -> H+ + β-D-fructose 2,6-bisphosphate + ADP in the cytosol. ATP:D-fructose-6-phosphate 2-phosphotransferase, encoded by (PYU1_T003932) or (PYU1_T002588) or (PYU1_T007033) or (PYU1_T001258) or (PYU1_T006897 and PYU1_T001258).
Subsystem: fructose 2,6-bisphosphate biosynthesis

- Glc3Man9(GlcNAc)2-[protein] + H2O -> Glc2Man9(GlcNAc)2-[protein] + β-D-glucopyranose in the cytosol. Glc3Man9NAc2 oligosaccharide glucosidase, encoded by (PYU1_T009232) or (PYU1_T000141).
- GlcMan9(GlcNAc)2-[protein] + H2O -> Man8(GlcNAc)2-[protein] (isomer 8A1,2,3B1,2) + D-glucosyl-α(1→3)- α-D-mannose in the cytosol. endo-alpha-D-mannosidase, encoded by PYU1_T003472.
Subsystem: protein N-glycosylation processing phase (plants and animals)

- Glc3Man9(GlcNAc)2-[protein] + H2O -> Glc2Man9(GlcNAc)2-[protein] + β-D-glucopyranose in the cytosol. Glc3Man9NAc2 oligosaccharide glucosidase, encoded by (PYU1_T009232) or (PYU1_T000141).
Subsystem: protein N-glycosylation processing phase (yeast)

- chitin + H2O -> 2 a chitodextrin in the cytosol. (1->4)-2-acetamido-2-deoxy-beta-D-glucan glycanohydrolase, encoded by (PYU1_T012379) or (PYU1_T006513) or (PYU1_T006015) or (PYU1_T013038) or (PYU1_T009543) or (PYU1_T004306) or (PYU1_T012512 and PYU1_T001170 and PYU1_T012511 and PYU1_T012509 and PYU1_T000192 and PYU1_T012510 and PYU1_T012508 and PYU1_T012513) or (PYU1_T004772 and PYU1_T001155).
Subsystem: chitin degradation II (Vibrio)

- chitin + H2O -> 2 a chitodextrin in the cytosol. (1->4)-2-acetamido-2-deoxy-beta-D-glucan glycanohydrolase, encoded by (PYU1_T012379) or (PYU1_T006513) or (PYU1_T006015) or (PYU1_T013038) or (PYU1_T009543) or (PYU1_T004306) or (PYU1_T012512 and PYU1_T001170 and PYU1_T012511 and PYU1_T012509 and PYU1_T000192 and PYU1_T012510 and PYU1_T012508 and PYU1_T012513) or (PYU1_T004772 and PYU1_T001155).
- a chitodextrin + H2O -> N,N'-diacetylchitobiose in the cytosol. RXN-12309, encoded by PYU1_T004772 and PYU1_T001155.
Subsystem: chitin degradation III (Serratia)

- a (1→4)-β-D-xylan + H2O -> a (1->4)-β-D-xylan oligosaccharide in the cytosol. 1,4-beta-xylan xylanohydrolase, encoded by PYU1_T013783.
- a (1->4)-β-D-xylan oligosaccharide + H2O -> β-D-xylopyranose in the cytosol. 1,4-beta-D-xylan xylohydrolase, encoded by (PYU1_T012880 and PYU1_T012530) or (PYU1_T012880) or (PYU1_T012530) or (PYU1_T006195 and PYU1_T006194).
Subsystem: (1,4)-beta-D-xylan degradation

- a (1→4)-β-D-xylan + H2O -> a (1->4)-β-D-xylan oligosaccharide in the cytosol. 1,4-beta-xylan xylanohydrolase, encoded by PYU1_T013783.
Subsystem: cellulose and hemicellulose degradation (cellulolosome)

- cellulose + H2O -> 2 a cellodextrin in the cytosol. 1,4-(1,3,1,4)-beta-D-glucan 4-glucanohydrolase, encoded by (PYU1_T011896) or (PYU1_T002514) or (PYU1_T009031) or (PYU1_T003622) or (PYU1_T014926 and PYU1_T014931 and PYU1_T011453 and PYU1_T013428 and PYU1_T014930) or (PYU1_T002515 and PYU1_T001658 and PYU1_T001660) or (PYU1_T014926 and PYU1_T014931 and PYU1_T002812 and PYU1_T011453 and PYU1_T011452 and PYU1_T013428 and PYU1_T014930) or (PYU1_T002542 and PYU1_T002541 and PYU1_T007532 and PYU1_T012442 and PYU1_T012446 and PYU1_T007530 and PYU1_T007528 and PYU1_T009536 and PYU1_T012455 and PYU1_T007525 and PYU1_T012441 and PYU1_T007535 and PYU1_T007523 and PYU1_T012448 and PYU1_T001053) or (PYU1_T012512 and PYU1_T001170 and PYU1_T012511 and PYU1_T012509 and PYU1_T000192 and PYU1_T012510 and PYU1_T012508 and PYU1_T012513) or (PYU1_T001170) or (PYU1_T002587) or (PYU1_T011452 and PYU1_T002812) or (PYU1_T012512 and PYU1_T012511 and PYU1_T000192 and PYU1_T012509 and PYU1_T012510) or (PYU1_T013450).
- a cellodextrin + H2O -> β-D-cellobiose in the cytosol. 1,4-beta-D-glucan cellobiohydrolase, encoded by (PYU1_T005058) or (PYU1_T011896) or (PYU1_T005072 and PYU1_T005058 and PYU1_T005071 and PYU1_T005073 and PYU1_T005056 and PYU1_T005070).
Subsystem: cellulose degradation II (fungi)